# Proteasome - Methanocaldococcus infernus
KEGG pathway mif03050
Organism: Methanocaldococcus infernus (Prokaryotes > Archaea > Methanobacteriota > Methanocaldococcus)
Derived from the reference map by orthology, which does not show that the pathway is active here.
Class: Genetic Information Processing > Folding, sorting and degradation

## Genes
- Metin_0731: 26S proteasome subunit P45 family [K03420]
- Metin_1205: proteasome endopeptidase complex, alpha subunit [K03432; EC 3.4.25.1]
- Metin_1190: proteasome endopeptidase complex, beta subunit [K03433; EC 3.4.25.1]
